# Atrazine degradation - Pseudovibrio sp. FO-BEG1
KEGG pathway psf00791
Organism: Pseudovibrio sp. FO-BEG1 (Prokaryotes > Bacteria > Alphaproteobacteria > Pseudovibrio)
Genes are placed on KEGG's reference pathway by orthology. The organism may not use every step.
Class: Metabolism > Xenobiotics biodegradation and metabolism

[Reactions]
* Urea => CO2. Urea + H2O <=> CO2 + 2 Ammonia (R00131, EC 3.5.1.5). Catalysed by urease subunit alpha: ureC (PSE_2971); urease subunit beta: ureB (PSE_2970); urease subunit gamma: ureA (PSE_2969).
* Urea => HCO3-. Urea + 2 H2O <=> HCO3- + 2 Ammonia (R13420, EC 3.5.1.5). Catalysed by urease subunit alpha: ureC; urease subunit beta: ureB; urease subunit gamma: ureA.
* Biuret => Urea-1-carboxylate. Biuret + H2O <=> Urea-1-carboxylate + Ammonia (R05563, EC 3.5.1.84). Catalysed by biuret amidohydrolase: PSE_p0174.

[Compounds on the reference map, across all species]
CO2; Urea; Urea-1-carboxylate; Cyanamide; Atrazine; Hydroxyatrazine; N-Isopropylammelide; Cyanuric acid; Biuret; Deisopropylatrazine; Deisopropylhydroxyatrazine; N-Ethylammelide; Deethylatrazine; Deisopropyldeethylatrazine; Ammeline; Ammelide; 2-Chloro-4-hydroxy-6-amino-1,3,5-triazine; Melamine; Cyromazine; N-Cyclopropylammeline; N-Cyclopropylammelide; 1-Carboxybiuret; Urea-1,3-dicarboxylate
